A KEGG organism pathway
Organism: Wujia chipingensis (Prokaryotes > Bacteria > Clostridia > Wujia)
Genes are placed on KEGG's reference pathway by orthology. The organism may not use every step.

Reaction sequence 1
Step 1: Pyruvate => (S)-2-Acetolactate. (S)-2-Acetolactate + CO2 <=> 2 Pyruvate (R00226, EC 2.2.1.6). Catalysed by acetolactate synthase I/II/III large subunit: ilvB (H9Q76_05595); acetolactate synthase I/III small subunit: ilvN (H9Q76_06365).
Step 2: (S)-2-Acetolactate <=> 3-Hydroxy-3-methyl-2-oxobutanoic acid (R05071, EC 1.1.1.86). Catalysed by ketol-acid reductoisomerase: ilvC (H9Q76_06370).
Step 3: 3-Hydroxy-3-methyl-2-oxobutanoic acid <=> (R)-2,3-Dihydroxy-3-methylbutanoate. (R)-2,3-Dihydroxy-3-methylbutanoate + NADP+ <=> 3-Hydroxy-3-methyl-2-oxobutanoic acid + NADPH + H+ (R04440, EC 1.1.1.86). Catalysed by ketol-acid reductoisomerase: ilvC.
Alternative to steps 2-3: (S)-2-Acetolactate => (R)-2,3-Dihydroxy-3-methylbutanoate. (R)-2,3-Dihydroxy-3-methylbutanoate + NADP+ <=> (S)-2-Acetolactate + NADPH + H+ (R04439, EC 1.1.1.86). Catalysed by ketol-acid reductoisomerase: ilvC.
Step 4: (R)-2,3-Dihydroxy-3-methylbutanoate => 3-Methyl-2-oxobutanoic acid. (R)-2,3-Dihydroxy-3-methylbutanoate <=> 3-Methyl-2-oxobutanoic acid + H2O (R04441, EC 4.2.1.9). Catalysed by dihydroxy-acid dehydratase: ilvD (H9Q76_05590).
Step 5: 3-Methyl-2-oxobutanoic acid => L-Valine. L-Valine + 2-Oxoglutarate <=> 3-Methyl-2-oxobutanoic acid + L-Glutamate (R01214, EC 2.6.1.42). Catalysed by branched-chain amino acid aminotransferase: H9Q76_02390.
Step 6: New starting compound: 2-Oxobutanoate => (S)-2-Aceto-2-hydroxybutanoate. Pyruvate + 2-Oxobutanoate <=> (S)-2-Aceto-2-hydroxybutanoate + CO2 (R08648, EC 2.2.1.6). Catalysed by acetolactate synthase I/II/III large subunit: ilvB; acetolactate synthase I/III small subunit: ilvN.
Step 7: (S)-2-Aceto-2-hydroxybutanoate <=> (R)-3-Hydroxy-3-methyl-2-oxopentanoate (R05069, EC 1.1.1.86). Catalysed by ketol-acid reductoisomerase: ilvC.
Step 8: (R)-3-Hydroxy-3-methyl-2-oxopentanoate <=> (R)-2,3-Dihydroxy-3-methylpentanoate. (R)-2,3-Dihydroxy-3-methylpentanoate + NADP+ <=> (R)-3-Hydroxy-3-methyl-2-oxopentanoate + NADPH + H+ (R05068, EC 1.1.1.86). Catalysed by ketol-acid reductoisomerase: ilvC.
Step 9: (R)-2,3-Dihydroxy-3-methylpentanoate => (S)-3-Methyl-2-oxopentanoic acid. (R)-2,3-Dihydroxy-3-methylpentanoate <=> (S)-3-Methyl-2-oxopentanoic acid + H2O (R05070, EC 4.2.1.9). Catalysed by dihydroxy-acid dehydratase: ilvD.
Step 10: (S)-3-Methyl-2-oxopentanoic acid => L-Isoleucine. L-Isoleucine + 2-Oxoglutarate <=> (S)-3-Methyl-2-oxopentanoic acid + L-Glutamate (R02199, EC 2.6.1.42). Catalysed by branched-chain amino acid aminotransferase: H9Q76_02390.

Reaction sequence 2
Step 1: 3-Methyl-2-oxobutanoic acid + Acetyl-CoA => alpha-Isopropylmalate. alpha-Isopropylmalate + CoA <=> Acetyl-CoA + 3-Methyl-2-oxobutanoic acid + H2O (R01213, EC 2.3.3.13). Catalysed by 2-isopropylmalate synthase: H9Q76_02480.
Step 2: alpha-Isopropylmalate <=> (2R,3S)-3-Isopropylmalate. alpha-Isopropylmalate <=> 2-Isopropylmaleate + H2O (R03968, EC 4.2.1.33). Catalysed by 3-isopropylmalate/(R)-2-methylmalate dehydratase large subunit: leuC (H9Q76_05570); 3-isopropylmalate/(R)-2-methylmalate dehydratase small subunit: leuD (H9Q76_05575). Then: (2R,3S)-3-Isopropylmalate <=> 2-Isopropylmaleate + H2O (R04001, EC 4.2.1.33). Catalysed by 3-isopropylmalate/(R)-2-methylmalate dehydratase large subunit: leuC; 3-isopropylmalate/(R)-2-methylmalate dehydratase small subunit: leuD.
Step 3: (2R,3S)-3-Isopropylmalate => 4-Methyl-2-oxopentanoate. (2R,3S)-3-Isopropylmalate + NAD+ <=> (2S)-2-Isopropyl-3-oxosuccinate + NADH + H+ (R04426, EC 1.1.1.85). Catalysed by 3-isopropylmalate dehydrogenase: leuB (H9Q76_05585). Then: 4-Methyl-2-oxopentanoate + CO2 <=> (2S)-2-Isopropyl-3-oxosuccinate (R01652). Non-enzymatic.

Reaction sequence 3 (genes listed for only part of it)
Step 1: Pyruvate => (R)-2-Methylmalate. Reaction R07399. No gene is listed for this step.
Step 2: (R)-2-Methylmalate => 2-Methylmaleate. (R)-2-Methylmalate <=> 2-Methylmaleate + H2O (R03896, EC 4.2.1.35). Catalysed by 3-isopropylmalate/(R)-2-methylmalate dehydratase large subunit: leuC; 3-isopropylmalate/(R)-2-methylmalate dehydratase small subunit: leuD.
Step 3: 2-Methylmaleate => D-erythro-3-Methylmalate. 2-Methylmaleate + H2O <=> D-erythro-3-Methylmalate (R03898, EC 4.2.1.35). Catalysed by 3-isopropylmalate/(R)-2-methylmalate dehydratase large subunit: leuC; 3-isopropylmalate/(R)-2-methylmalate dehydratase small subunit: leuD.
Step 4: D-erythro-3-Methylmalate => 2-Oxobutanoate. 2-Oxobutanoate + CO2 + NADH + H+ <=> D-erythro-3-Methylmalate + NAD+ (R00994, EC 1.1.1.85). Catalysed by 3-isopropylmalate dehydrogenase: leuB.

Further reactions
L-Threonine => 2-Oxobutanoate. L-Threonine <=> 2-Oxobutanoate + Ammonia (R00996, EC 4.3.1.19). Catalysed by threonine dehydratase: H9Q76_06435.
L-Leucine <=> 4-Methyl-2-oxopentanoate. L-Leucine + 2-Oxoglutarate <=> 4-Methyl-2-oxopentanoate + L-Glutamate (R01090, EC 2.6.1.42). Catalysed by branched-chain amino acid aminotransferase: H9Q76_02390.

Name of this pathway: Valine, leucine and isoleucine biosynthesis - Wujia chipingensis
KEGG pathway wcp00290
Class: Metabolism > Amino acid metabolism

Modules complete in this genome
Valine/isoleucine biosynthesis, pyruvate => valine / 2-oxobutanoate => isoleucine (M00019)
Isoleucine biosynthesis, threonine => 2-oxobutanoate => isoleucine (M00570)
Leucine biosynthesis, 2-oxoisovalerate => 2-oxoisocaproate (M00432)
